Xanthomonas arboricola isolate Xanthomonas sp. CPBF 1586
========================================================

Carbohydrate-active enzymes of this genome, by CAZy family (locus or protein name [GenBank protein]).
Taxonomy ID: 56448
Lineage: cellular organisms; Bacteria; Pseudomonadati; Pseudomonadota; Gammaproteobacteria; Lysobacterales; Lysobacteraceae; Xanthomonas
Glycoside Hydrolases (GH) in 102 proteins; GlycosylTransferases (GT) in 50 proteins; Polysaccharide Lyases (PL) in 8 proteins; Carbohydrate Esterases (CE) in 10 proteins; Carbohydrate-Binding Modules (CBM) in 16 proteins

GH2
  X12_004201 [CAD7387247.1]
  X12_000815 [CAD7377291.1]
  X12_001388 [CAD7378959.1]
  X12_003156 [CAD7384163.1]
  X12_003328 [CAD7384670.1]
GH3
  X12_004187 [CAD7387205.1]
  X12_003897 [CAD7386352.1]
  X12_001258 [CAD7378577.1]
  X12_003157 [CAD7384166.1]
  X12_001420 (NagZ) [CAD7379057.1]
  X12_001954 [CAD7380628.1]
  X12_000557 [CAD7376410.1]
  X12_001602 [CAD7379594.1]
GH4
  X12_003162 [CAD7384181.1]
GH5
  X12_000030 [CAD7373975.1]
  X12_000027 [CAD7373960.1]
  X12_001957 [CAD7380638.1]
  X12_000406 [CAD7375817.1]
  X12_000028 [CAD7373965.1]
GH5+CBM2
  X12_000723 [CAD7377020.1]
GH5+CBM63
  X12_000709 [CAD7376978.1]
GH8
  X12_003556 (BcsZ) [CAD7385337.1]
GH9
  X12_002629 [CAD7382609.1]
GH10
  X12_004203 [CAD7387253.1]
  X12_004200 [CAD7387244.1]
GH12
  X12_003531 [CAD7385264.1]
  X12_003532 [CAD7385267.1]
GH13
  X12_002700 [CAD7382818.1]
  X12_003507 [CAD7385196.1]
  X12_000175 (TreS) [CAD7374687.1]
  X12_000465 (TreY) [CAD7376045.1]
  X12_002705 [CAD7382833.1]
  X12_000889 [CAD7377511.1]
GH13+GH13
  X12_000174 [CAD7374682.1]
GH15
  X12_004073 [CAD7386865.1]
  X12_003281 [CAD7384532.1]
GH16
  X12_001368 [CAD7378899.1]
GH18
  X12_003154 [CAD7384156.1]
GH19
  X12_000504 [CAD7376197.1]
  X12_002762 [CAD7382996.1]
GH20
  X12_003155 [CAD7384159.1]
GH23
  X12_002563 [CAD7382413.1]
  X12_002842 [CAD7383231.1]
  X12_002023 [CAD7380836.1]
  X12_000825 [CAD7377321.1]
GH23+CBM50
  X12_001130 [CAD7378193.1]
GH28
  X12_000770 [CAD7377157.1]
  X12_002506 [CAD7382250.1]
GH29
  X12_001386 [CAD7378953.1]
  X12_003153 [CAD7384154.1]
GH30
  X12_001248 [CAD7378547.1]
GH31
  X12_001934 [CAD7380571.1]
GH33
  X12_003168 [CAD7384199.1]
GH35
  X12_003165 [CAD7384190.1]
  X12_001933 [CAD7380568.1]
  X12_003159 [CAD7384173.1]
  X12_002643 [CAD7382650.1]
GH37
  X12_000715 (TreA) [CAD7376996.1]
GH39
  X12_004050 [CAD7386797.1]
GH43
  X12_000714 [CAD7376993.1]
  X12_004207 [CAD7387266.1]
GH43+CBM91
  X12_001357 [CAD7378869.1]
  X12_004143 [CAD7387075.1]
  X12_000190 [CAD7374751.1]
  X12_004186 [CAD7387201.1]
GH51
  X12_001371 [CAD7378908.1]
GH53
  X12_001389 [CAD7378962.1]
  X12_000656 [CAD7376799.1]
GH67
  X12_004183 [CAD7387193.1]
GH73
  X12_002166 (FlgJ) [CAD7381266.1]
GH74
  X12_001931 [CAD7380562.1]
GH77
  X12_000464 (MalQ) [CAD7376041.1]
GH84
  X12_003956 [CAD7386516.1]
GH89
  X12_000816 [CAD7377294.1]
GH92
  X12_003164 [CAD7384187.1]
  X12_004300 [CAD7387530.1]
  X12_001251 [CAD7378556.1]
GH92+CBM32
  X12_003487 [CAD7385136.1]
GH94
  X12_004155 [CAD7387110.1]
GH95
  X12_001935 [CAD7380574.1]
GH97
  X12_002703 [CAD7382828.1]
  X12_003329 [CAD7384673.1]
GH103
  X12_000771 (MltB) [CAD7377160.1]
  X12_004239 [CAD7387346.1]
GH108
  X12_001767 [CAD7380077.1]
GH113
  X12_003562 [CAD7385355.1]
GH125
  X12_003163 [CAD7384184.1]
GH144
  X12_002449 [CAD7382083.1]
GH146
  X12_002636 [CAD7382629.1]
GH186
  X12_004227 [CAD7387324.1]
GHnc
  X12_000554 [CAD7376398.1]
  X12_002715 [CAD7382863.1]
  X12_001202 (MltG) [CAD7378412.1]
  X12_000772 [CAD7377163.1]
GT1
  X12_002670 [CAD7382728.1]
  X12_003949 [CAD7386495.1]
GT2
  X12_003741 [CAD7385888.1]
  X12_003836 [CAD7386167.1]
  X12_000727 (MdoH) [CAD7377033.1]
  X12_003128 [CAD7384079.1]
  X12_003937 [CAD7386457.1]
  X12_004079 [CAD7386882.1]
  X12_001190 [CAD7378376.1]
  X12_001854 [CAD7380339.1]
  X12_001974 (PgaC) [CAD7380686.1]
  X12_003558 (BcsA) [CAD7385343.1]
  X12_003625 [CAD7385541.1]
  X12_003566 [CAD7385367.1]
  X12_003564 [CAD7385361.1]
  X12_002672 [CAD7382735.1]
GT2+GT2
  X12_002142 [CAD7381193.1]
GT2+GTnc
  X12_003189 [CAD7384263.1]
GT4
  X12_003636 [CAD7385574.1]
  X12_001861 [CAD7380359.1]
  X12_001860 [CAD7380356.1]
  X12_003632 [CAD7385562.1]
  X12_001104 [CAD7378140.1]
  X12_002683 [CAD7382768.1]
  X12_003485 [CAD7385130.1]
GT5
  X12_000461 (GlgA) [CAD7376029.1]
GT9
  X12_001138 [CAD7378227.1]
GT19
  X12_001509 (LpxB) [CAD7379318.1]
GT20
  X12_003282 (OtsA) [CAD7384535.1]
GT25
  X12_000245 [CAD7375033.1]
GT26
  X12_002678 [CAD7382753.1]
GT28
  X12_000872 (MurG) [CAD7377460.1]
GT30
  X12_003482 (WaaA) [CAD7385121.1]
GT32
  X12_002624 [CAD7382594.1]
GT41
  X12_001011 [CAD7377876.1]
GT51
  X12_001220 (PbpC) [CAD7378464.1]
  X12_003398 [CAD7384877.1]
  X12_003129 (MtgA) [CAD7384082.1]
  X12_003188 (MrcB) [CAD7384260.1]
GT70
  X12_002680 [CAD7382759.1]
GT84+GH189+GH94
  X12_000046 [CAD7374054.1]
GT94
  X12_002682 [CAD7382765.1]
GT119
  X12_000769 (RodA) [CAD7377154.1]
  X12_000871 (FtsW) [CAD7377457.1]
GT121
  X12_003484 [CAD7385127.1]
  X12_003837 [CAD7386170.1]
GTnc
  X12_000840 [CAD7377368.1]
  X12_002250 [CAD7381516.1]
  X12_003571 [CAD7385382.1]
PL1
  X12_003599 [CAD7385464.1]
  X12_003082 [CAD7383946.1]
  X12_003598 [CAD7385462.1]
PL3
  X12_000532 [CAD7376308.1]
PL4
  X12_003530 [CAD7385261.1]
PL6
  X12_001264 [CAD7378594.1]
PL10
  X12_000146 (PelA) [CAD7374550.1]
PL17
  X12_001263 [CAD7378591.1]
CE4
  X12_000330 (PuuE) [CAD7375471.1]
CE4+GH153
  X12_001975 (PgaB) [CAD7380689.1]
CE8
  X12_002505 (fragment) [CAD7382247.1]
  X12_000145 [CAD7374545.1]
CE9
  X12_000822 (NagA) [CAD7377312.1]
CE11
  X12_000878 [CAD7377478.1]
CE12
  X12_000183 [CAD7374716.1]
  X12_000195 [CAD7374776.1]
CE20
  X12_004184 [CAD7387196.1]
  X12_001932 [CAD7380565.1]
CBM48+GH13
  X12_000467 (GlgX) [CAD7376053.1]
  X12_003312 (GlgX) [CAD7384625.1]
  X12_000176 (GlgB) [CAD7374692.1]
  X12_000462 [CAD7376033.1]
  X12_000463 (TreZ) [CAD7376037.1]
CBM50
  X12_003874 [CAD7386283.1]
  X12_001889 [CAD7380444.1]
  X12_003842 [CAD7386185.1]